A KEGG organism pathway
Organism: Planococcus sp. Y42 (Prokaryotes > Bacteria > Bacilli > Planococcus)
Projected from a reference pathway through KEGG orthologs, so not all of it need apply to this organism.

[Reaction sequence 1]
1. L-Glutamyl-tRNA(Glu) => (S)-4-Amino-5-oxopentanoate. L-Glutamyl-tRNA(Glu) + NADPH + H+ <=> (S)-4-Amino-5-oxopentanoate + tRNA(Glu) + NADP+ (R04109, EC 1.2.1.70). Catalysed by glutamyl-tRNA reductase: B0X71_07060.
2. (S)-4-Amino-5-oxopentanoate => 5-Aminolevulinate. 5-Aminolevulinate <=> (S)-4-Amino-5-oxopentanoate (R02272, EC 5.4.3.8). Catalysed by glutamate-1-semialdehyde 2,1-aminomutase: B0X71_04860, B0X71_07090.
3. 5-Aminolevulinate => Porphobilinogen. 2 5-Aminolevulinate <=> Porphobilinogen + 2 H2O (R00036, EC 4.2.1.24). Catalysed by porphobilinogen synthase: B0X71_07085.
4. Porphobilinogen => Hydroxymethylbilane. 4 Porphobilinogen + H2O <=> Hydroxymethylbilane + 4 Ammonia (R00084, EC 2.5.1.61). Catalysed by hydroxymethylbilane synthase: B0X71_07075.
5. Hydroxymethylbilane => Uroporphyrinogen III. Hydroxymethylbilane <=> Uroporphyrinogen III + H2O (R03165, EC 4.2.1.75). Catalysed by uroporphyrinogen-III synthase: B0X71_11165, B0X71_07080.
6. Uroporphyrinogen III => Coproporphyrinogen III. Uroporphyrinogen III <=> Coproporphyrinogen III + 4 CO2 (R03197, EC 4.1.1.37). Catalysed by uroporphyrinogen decarboxylase: B0X71_05275.
7. Coproporphyrinogen III => Coproporphyrin III. Coproporphyrinogen III + 3 Oxygen <=> Coproporphyrin III + 3 Hydrogen peroxide (R04178, EC 1.3.3.15). Catalysed by protoporphyrinogen/coproporphyrinogen III oxidase: B0X71_01335.
8. Coproporphyrin III => Fe-coproporphyrin III. Fe-coproporphyrin III + 2 H+ <=> Coproporphyrin III + Fe2+ (R11329, EC 4.99.1.9). Catalysed by protoporphyrin/coproporphyrin ferrochelatase: B0X71_05280.
9. Fe-coproporphyrin III => Heme. Fe-coproporphyrin III + 2 Hydrogen peroxide <=> Heme + 2 CO2 + 4 H2O (R11522, EC 1.3.98.5). Catalysed by hydrogen peroxide-dependent heme synthase: B0X71_15305.

[Reaction sequence 2]
1. L-Glutamyl-tRNA(Glu) => (S)-4-Amino-5-oxopentanoate. Reaction R04109 (B0X71_07060), as in step 1 of reaction sequence 1.
2. (S)-4-Amino-5-oxopentanoate => 5-Aminolevulinate. Reaction R02272 (B0X71_04860, B0X71_07090), as in step 2 of reaction sequence 1.
3. 5-Aminolevulinate => Porphobilinogen. Reaction R00036 (B0X71_07085), as in step 3 of reaction sequence 1.
4. Porphobilinogen => Hydroxymethylbilane. Reaction R00084 (B0X71_07075), as in step 4 of reaction sequence 1.
5. Hydroxymethylbilane => Uroporphyrinogen III. Reaction R03165 (B0X71_11165, B0X71_07080), as in step 5 of reaction sequence 1.
6. Uroporphyrinogen III => Precorrin 2. 2 S-Adenosyl-L-methionine + Uroporphyrinogen III <=> 2 S-Adenosyl-L-homocysteine + Precorrin 2 (R03194, EC 2.1.1.107). Catalysed by uroporphyrin-III C-methyltransferase: B0X71_11175.
7. Precorrin 2 => Sirohydrochlorin. Precorrin 2 + NAD+ <=> Sirohydrochlorin + NADH + H+ (R03947, EC 1.3.1.76). Catalysed by precorrin-2 dehydrogenase: B0X71_11180.
8. Sirohydrochlorin => Siroheme. Siroheme + 2 H+ <=> Fe2+ + Sirohydrochlorin (R02864, EC 4.99.1.4). Catalysed by sirohydrochlorin ferrochelatase: B0X71_11170.

[Reaction sequence 3 (genes listed for only part of it)]
1. L-Glutamate => L-Glutamyl-tRNA(Glu). Reaction R05578. No gene is listed for this step.
2. L-Glutamyl-tRNA(Glu) => (S)-4-Amino-5-oxopentanoate. Reaction R04109 (B0X71_07060), as in step 1 of reaction sequence 1.
3. (S)-4-Amino-5-oxopentanoate => 5-Aminolevulinate. Reaction R02272 (B0X71_04860, B0X71_07090), as in step 2 of reaction sequence 1.
4. 5-Aminolevulinate => Porphobilinogen. Reaction R00036 (B0X71_07085), as in step 3 of reaction sequence 1.
5. Porphobilinogen => Hydroxymethylbilane. Reaction R00084 (B0X71_07075), as in step 4 of reaction sequence 1.
6. Hydroxymethylbilane => Uroporphyrinogen III. Reaction R03165 (B0X71_11165, B0X71_07080), as in step 5 of reaction sequence 1.
7. Uroporphyrinogen III => Coproporphyrinogen III. Reaction R03197 (B0X71_05275), as in step 6 of reaction sequence 1.
8. Coproporphyrinogen III => Protoporphyrinogen IX. Coproporphyrinogen III + 2 S-Adenosyl-L-methionine <=> Protoporphyrinogen IX + 2 CO2 + 2 L-Methionine + 2 5'-Deoxyadenosine (R06895, EC 1.3.98.3). Catalysed by oxygen-independent coproporphyrinogen III oxidase: B0X71_07535.
9. Protoporphyrinogen IX => Protoporphyrin. Protoporphyrinogen IX + 3 Oxygen <=> Protoporphyrin + 3 Hydrogen peroxide (R03222, EC 1.3.3.4). Catalysed by protoporphyrinogen/coproporphyrinogen III oxidase: B0X71_01335.
10. Protoporphyrin => Heme. Protoporphyrin + Fe2+ <=> Heme + 2 H+ (R00310, EC 4.98.1.1). Catalysed by protoporphyrin/coproporphyrin ferrochelatase: B0X71_05280.

[Reaction sequence 4 (genes listed for only part of it)]
1. Cob(II)yrinate a,c diamide => Adenosyl cobyrinate a,c diamide. 2 ATP + 2 Cob(II)yrinate a,c diamide + [Reduced NADPH---hemoprotein reductase] <=> 2 Triphosphate + 2 Adenosyl cobyrinate a,c diamide + [Oxidized NADPH---hemoprotein reductase] (R12184, EC 2.5.1.17). Catalysed by cob(I)alamin adenosyltransferase: B0X71_15185, B0X71_04875.
2. Adenosyl cobyrinate a,c diamide => Adenosyl cobyrinate hexaamide. Adenosyl cobyrinate a,c diamide + 4 L-Glutamine + 4 ATP + 4 H2O <=> Adenosyl cobyrinate hexaamide + 4 L-Glutamate + 4 Orthophosphate + 4 ADP (R05225, EC 6.3.5.10). Catalysed by adenosylcobyric acid synthase: B0X71_15205.
3. Adenosyl cobyrinate hexaamide => Adenosyl cobinamide. ATP + Adenosyl cobyrinate hexaamide + (R)-1-Aminopropan-2-ol <=> ADP + Orthophosphate + Adenosyl cobinamide (R07302, EC 6.3.1.10). Catalysed by adenosylcobinamide-phosphate synthase: B0X71_15220.
4. Adenosyl cobinamide => Adenosyl cobinamide phosphate. Adenosyl cobinamide + ATP <=> Adenosyl cobinamide phosphate + ADP (R05221, EC 2.7.1.156). Catalysed by adenosylcobinamide kinase / adenosylcobinamide-phosphate guanylyltransferase: B0X71_15210, B0X71_15190. Alternatively: Adenosyl cobinamide + GTP <=> Adenosyl cobinamide phosphate + GDP (R06558, EC 2.7.1.156). Catalysed by adenosylcobinamide kinase / adenosylcobinamide-phosphate guanylyltransferase: B0X71_15210, B0X71_15190.
  Alternative to steps 3-4: Adenosyl cobyrinate hexaamide => Adenosyl cobinamide phosphate. Adenosyl cobyrinate hexaamide + D-1-Aminopropan-2-ol O-phosphate + ATP <=> Adenosyl cobinamide phosphate + ADP + Orthophosphate (R06529, EC 6.3.1.10). Catalysed by adenosylcobinamide-phosphate synthase: B0X71_15220.
5. Adenosyl cobinamide phosphate => Adenosine-GDP-cobinamide. Adenosyl cobinamide phosphate + GTP <=> Adenosine-GDP-cobinamide + Diphosphate (R05222, EC 2.7.7.62). Catalysed by adenosylcobinamide kinase / adenosylcobinamide-phosphate guanylyltransferase: B0X71_15210, B0X71_15190.
6. New starting compound: Dimethylbenzimidazole => N1-(5-Phospho-alpha-D-ribosyl)-5,6-dimethylbenzimidazole. Reaction R04148. No gene is listed for this step.
7. N1-(5-Phospho-alpha-D-ribosyl)-5,6-dimethylbenzimidazole => alpha-Ribazole. N1-(5-Phospho-alpha-D-ribosyl)-5,6-dimethylbenzimidazole + H2O <=> alpha-Ribazole + Orthophosphate (R04594, EC 3.1.3.73). Catalysed by alpha-ribazole phosphatase: B0X71_15195.
8. Adenosine-GDP-cobinamide + alpha-Ribazole => Cobamide coenzyme. Cobamide coenzyme + GMP <=> Adenosine-GDP-cobinamide + alpha-Ribazole (R05223, EC 2.7.8.26). Catalysed by adenosylcobinamide-GDP ribazoletransferase: B0X71_15200.

[Further reactions]
  Cob(I)yrinate a,c diamide => Adenosyl cobyrinate a,c diamide. Cob(I)yrinate a,c diamide + ATP <=> Adenosyl cobyrinate a,c diamide + Triphosphate (R05220, EC 2.5.1.17). Catalysed by cob(I)alamin adenosyltransferase: B0X71_15185, B0X71_04875.
  Uroporphyrinogen I => Coproporphyrinogen I. Uroporphyrinogen I <=> Coproporphyrinogen I + 4 CO2 (R04972, EC 4.1.1.37). Catalysed by uroporphyrinogen decarboxylase: B0X71_05275.
  Heme => Heme O. Heme + H2O + trans,trans-Farnesyl diphosphate <=> Heme O + Diphosphate (R07411, EC 2.5.1.141). Catalysed by heme o synthase: B0X71_12510.
  Heme O => Heme A. Heme O + H2O + 2 Acceptor <=> Heme A + 2 Reduced acceptor (R07412, EC 1.17.99.9). Catalysed by heme a synthase: B0X71_12515.
  Heme => 5-Oxo-delta-bilirubin + Fe2+. Heme + 5 Reduced acceptor + 4 Oxygen <=> 5-Oxo-delta-bilirubin + Fe2+ + Formaldehyde + 5 Acceptor + 4 H2O (R10468, EC 1.14.99.48). Catalysed by heme oxygenase (staphylobilin-producing): B0X71_18150.
  Cob(I)alamin => Cobamide coenzyme. ATP + Cob(I)alamin <=> Triphosphate + Cobamide coenzyme (R01492, EC 2.5.1.17). Catalysed by cob(I)alamin adenosyltransferase: B0X71_15185, B0X71_04875.
  L-Threonine O-3-phosphate => D-1-Aminopropan-2-ol O-phosphate. L-Threonine O-3-phosphate <=> D-1-Aminopropan-2-ol O-phosphate + CO2 (R06530, EC 4.1.1.81). Catalysed by threonine-phosphate decarboxylase: B0X71_15215.
  Cobinamide => Adenosyl cobinamide. ATP + Cobinamide <=> Triphosphate + Adenosyl cobinamide (R07268, EC 2.5.1.17). Catalysed by cob(I)alamin adenosyltransferase: B0X71_15185, B0X71_04875.

This pathway is Porphyrin metabolism - Planococcus sp. Y42.
KEGG pathway pmar00860
Class: Metabolism > Metabolism of cofactors and vitamins

[Modules complete in this genome]
  Siroheme biosynthesis, glutamyl-tRNA => siroheme (M00846)
  Heme biosynthesis, bacteria, glutamyl-tRNA => coproporphyrin III => heme (M00926)
